LPS core biosynthesis in Candidatus Filomicrobium marinum

Class: Bacterial outer membrane biogenesis. Proteins placed by automatic annotation (unreviewed entries).

Member: lipid IVA 3-deoxy-D-manno-octulosonic acid transferase (EC 2.4.99.12). Genes: YBN1229_v1_0163 (A0A0D6J9L0)
  lipid IVA (E. coli) + CMP-3-deoxy-beta-D-manno-octulosonate = alpha-Kdo-(2->6)-lipid IVA (E. coli) + CMP + H(+) [RHEA:28066]
